L-cysteine biosynthesis in Furnarius figulus

Class: Amino-acid biosynthesis. Proteins placed by automatic annotation (unreviewed entries).

Sub-pathway: L-cysteine from L-homocysteine and L-serine
Step 1 of 2: cystathionine beta-synthase (EC 4.2.1.22). Genes: Cbs_3 (FURFIG_R05325, A0A7K5AYU2)
  L-homocysteine + L-serine = L,L-cystathionine + H2O [RHEA:10112]
Step 2 of 2: cystathionine gamma-lyase (EC 4.4.1.1); homocysteine desulfhydrase (EC 4.4.1.2). Genes: Cth (FURFIG_R02289, A0A7K5AUD3)
  L,L-cystathionine + H2O = 2-oxobutanoate + L-cysteine + NH4(+) [RHEA:14005]
  L-homoserine = 2-oxobutanoate + NH4(+) [RHEA:24923]
  L-homocysteine + H2O = 2-oxobutanoate + hydrogen sulfide + NH4(+) + H(+) [RHEA:14501]
  L-cysteine + H2O = hydrogen sulfide + pyruvate + NH4(+) + H(+) [RHEA:24931]
  L-selenocystathionine + H2O = L-selenocysteine + 2-oxobutanoate + NH4(+) [RHEA:31151]
